Organism: Calditerricola satsumensis. Proteins placed by automatic annotation (unreviewed entries).

Sub-pathway: UDP-alpha-D-glucuronate from UDP-alpha-D-glucose
Step 1 of 1: UDP-glucose 6-dehydrogenase (EC 1.1.1.22). Genes: GCM10007043_16440 (A0A8J3BF81), ugd (GCM10007043_07140, A0A8J3FBD1)
  UDP-alpha-D-glucose + 2 NAD(+) + H2O = UDP-alpha-D-glucuronate + 2 NADH + 3 H(+) [RHEA:23596]

Pathway: UDP-alpha-D-glucuronate biosynthesis (nucleotide-sugar biosynthesis) in Calditerricola satsumensis.
